Organism: Allium sativum
Source: MapMan bin assignment (PLAZA 5.0)

Subgroup 1 (21):
Asa6G07030, Asa6G05119, Asa6G05493, Asa2G03085, Asa2G04200, Asa2G04933, Asa8G01113, Asa7G01419, Asa3G03564, Asa5G02538, Asa5G02537, Asa5G01546, Asa6G05115, Asa3G01666, Asa6G02841, Asa4G04107, Asa1G00630, Asa0G05746, Asa1G04176, Asa8G05143, Asa1G00118

Subgroup 2 (2):
Asa7G07230, Asa8G01640

Subgroup 3 (4):
Asa4G05057 Asa4G05060 Asa7G06602 Asa8G05901

MapMan bin: RNA biosynthesis > transcriptional regulation > C2C2 transcription factor superfamily > GATA trancription factor families
Identifier: 15.5.1.3
Parent bin: RNA biosynthesis > transcriptional regulation > C2C2 transcription factor superfamily
Child terms with annotated genes: RNA biosynthesis > transcriptional regulation > C2C2 transcription factor superfamily > GATA trancription factor families > transcription factor (A/B-GATA) (21); RNA biosynthesis > transcriptional regulation > C2C2 transcription factor superfamily > GATA trancription factor families > transcription factor (C-GATA) (2); RNA biosynthesis > transcriptional regulation > C2C2 transcription factor superfamily > GATA trancription factor families > transcription factor (D-GATA) (4)
